Dimethylallyl diphosphate biosynthesis in Corynebacterium durum F0235

Class: Isoprenoid biosynthesis. Proteins placed by automatic annotation (unreviewed entries).

Sub-pathway: dimethylallyl diphosphate from (2E)-4-hydroxy-3-methylbutenyl diphosphate
Step 1 of 1: 4-hydroxy-3-methylbut-2-enyl diphosphate reductase (EC 1.17.7.4). Genes: ispH (HMPREF9997_00091, L1MMZ7)
  dimethylallyl diphosphate + 2 oxidized [2Fe-2S]-[ferredoxin] + H2O = (2E)-4-hydroxy-3-methylbut-2-enyl diphosphate + 2 reduced [2Fe-2S]-[ferredoxin] + 2 H(+) [RHEA:24825]
  isopentenyl diphosphate + 2 oxidized [2Fe-2S]-[ferredoxin] + H2O = (2E)-4-hydroxy-3-methylbut-2-enyl diphosphate + 2 reduced [2Fe-2S]-[ferredoxin] + 2 H(+) [RHEA:24488]

Sub-pathway: dimethylallyl diphosphate from isopentenyl diphosphate
Step 1 of 1: isopentenyl-diphosphate Delta-isomerase (EC 5.3.3.2). Genes: idi (HMPREF9997_01854, L1MDQ9)
  isopentenyl diphosphate = dimethylallyl diphosphate [RHEA:23284]
